Type II secretion/Type IV pili in Orrella dioscoreae

Genome GCF_900089455.2 (Betaproteobacteria); 11 of 27 orthologous groups present.

- GspC, Type II secretion system/type IV pili GspC/PulC/PilP protein, contains PDZ domain (COG3031): ODI_RS10430 (WP_231968227.1, 142 aa)
- GspD, Type II/type III secretion systems/type IV pilus secretin GspD/PulD/PilQ/YscC/InvG/EscC/HrcC,GspD/ SctC family (COG1450): ODI_RS02950 (WP_067753877.1, 572 aa), ODI_RS06400 (WP_082985512.1, 840 aa), ODI_RS09805 (WP_098020889.1, 540 aa), ODI_RS10385 (WP_082985419.1, 917 aa)
- GspE, Type II secretion system/type IV pilus assembly ATPase GspE/PulE/PilB (COG2804): ODI_RS06405 (WP_067759237.1, 482 aa), ODI_RS09820 (WP_082985540.1, 569 aa), ODI_RS10380 (WP_067756904.1, 477 aa)
- GspF, Type II secretion system/type IV pilus membrane platform protein GspF/PulF/PilC (COG1459): ODI_RS06410 (WP_067759235.1, 400 aa), ODI_RS09825 (WP_082985539.1, 376 aa), ODI_RS10375 (WP_067756901.1, 402 aa)
- GspN, Type II secretion system protein GspN/PulN (COG6001): ODI_RS10390 (WP_067756907.1, 249 aa)
- GspO, Type II secretion system/type IV prepilin peptidase GspO/PulO/PilD (COG1989): ODI_RS20205 (WP_067750644.1, 271 aa)
- GspO, Type II secretion system/type IV prepilin peptidase GspO/PulO/PilD (COG2165): ODI_RS06380 (WP_269460529.1, 153 aa), ODI_RS06760 (WP_197707138.1, 129 aa), ODI_RS06765 (WP_067759115.1, 167 aa), ODI_RS10425 (WP_067756920.1, 160 aa)
- PulJ, Type II secretion system protein PulJ/XcpW (COG4795): ODI_RS06755 (WP_269460539.1, 213 aa), ODI_RS10410 (WP_082985418.1, 212 aa)
- FimV, Type IV pilus assembly protein FimV (COG3170): ODI_RS13020 (WP_098020904.1, 584 aa)
- PilA, Type IV pilus major pilin PilA (COG4969): ODI_RS09830 (WP_067760094.1, 214 aa)
- PilF, Type IV pilus assembly pilotin PilF, contains TPR repeats (COG3063): ODI_RS13165 (WP_067751077.1, 1425 aa)
Not found in this genome: EpsS (COG6003), FimT (COG4970), GspL (COG4972), GspM (COG3166), GspS (COG6002), ComE (COG4796), PilO (COG3167), PilE (COG4968), PilJ (COG6004), PilT (COG2805), PilV (COG4967), PilW (COG4966), PilX (COG4726), PilY1 (COG3419), PilX2 (COG6006), PilY2 (COG6005)
